Pathway: Tryptophan metabolism - Pseudonaja textilis (eastern brown snake)
KEGG pathway ptex00380
Organism: Pseudonaja textilis (eastern brown snake) (Eukaryotes > Animals > Reptiles > Squamata)
Derived from the reference map by orthology, which does not show that the pathway is active here.
Class: Metabolism > Amino acid metabolism

[Tryptophan metabolism, tryptophan => kynurenine => 2-aminomuconate (module M00038, complete in this genome)]
1. L-Tryptophan => L-Formylkynurenine. L-Tryptophan + Oxygen <=> L-Formylkynurenine (R00678, EC 1.13.11.11, 1.13.11.52). Catalysed by tryptophan 2,3-dioxygenase: TDO2 (113435874); indoleamine 2,3-dioxygenase: IDO2 (113445787).
2. L-Formylkynurenine => L-Kynurenine. L-Formylkynurenine + H2O <=> Formate + L-Kynurenine (R01959, EC 3.5.1.9). Catalysed by arylformamidase: AFMID (113437053).
3. L-Kynurenine => 3-Hydroxy-L-kynurenine. L-Kynurenine + Oxygen + NADPH + H+ <=> 3-Hydroxy-L-kynurenine + NADP+ + H2O (R01960, EC 1.14.13.9). Catalysed by kynurenine 3-monooxygenase: KMO (113440944).
4. 3-Hydroxy-L-kynurenine => 3-Hydroxyanthranilate. 3-Hydroxy-L-kynurenine + H2O <=> 3-Hydroxyanthranilate + L-Alanine (R02668, EC 3.7.1.3). Catalysed by kynureninase: KYNU (113447554).
5. 3-Hydroxyanthranilate => 2-Amino-3-carboxymuconate semialdehyde. 3-Hydroxyanthranilate + Oxygen <=> 2-Amino-3-carboxymuconate semialdehyde (R02665, EC 1.13.11.6). Catalysed by 3-hydroxyanthranilate 3,4-dioxygenase: HAAO (113433047).
6. 2-Amino-3-carboxymuconate semialdehyde => 2-Aminomuconate semialdehyde. 2-Amino-3-carboxymuconate semialdehyde <=> 2-Aminomuconate semialdehyde + CO2 (R04323, EC 4.1.1.45). Catalysed by aminocarboxymuconate-semialdehyde decarboxylase: ACMSD (113445456).
7. 2-Aminomuconate semialdehyde => 2-Aminomuconate. 2-Aminomuconate semialdehyde + NAD+ + H2O <=> 2-Aminomuconate + H+ + NADH (R03889, EC 1.2.1.32). Catalysed by aminomuconate-semialdehyde dehydrogenase: ALDH8A1 (113439609).

[Melatonin biosynthesis, animals, tryptophan => serotonin => melatonin (module M00037, complete in this genome)]
1. L-Tryptophan => 5-Hydroxy-L-tryptophan. Reaction R01814. No gene is listed for this step.
2. 5-Hydroxy-L-tryptophan => Serotonin. 5-Hydroxy-L-tryptophan <=> Serotonin + CO2 (R02701, EC 4.1.1.28). Catalysed by aromatic-L-amino-acid/L-tryptophan decarboxylase: DDC (113437380).
3. Serotonin => N-Acetylserotonin. Acetyl-CoA + Serotonin <=> CoA + N-Acetylserotonin (R02911, EC 2.3.1.87). Catalysed by arylalkylamine N-acetyltransferase: AANAT (113437174).
4. N-Acetylserotonin => Melatonin. S-Adenosyl-L-methionine + N-Acetylserotonin <=> S-Adenosyl-L-homocysteine + Melatonin (R03130, EC 2.1.1.4). Catalysed by acetylserotonin O-methyltransferase: 113440785, 113440786, 113440787, 113440842, 113440843, ASMT (113440845), 113440846.

[Further reactions]
* L-Tryptophan => Tryptamine. L-Tryptophan <=> Tryptamine + CO2 (R00685, EC 4.1.1.105, 4.1.1.28). Catalysed by aromatic-L-amino-acid/L-tryptophan decarboxylase: DDC.
* 3-Hydroxyanthranilate => Cinnavalininate. 2 3-Hydroxyanthranilate + 4 Oxygen <=> Cinnavalininate + 2 Superoxide + 2 Hydrogen peroxide + 2 H+ (R02670, EC 1.11.1.6). Catalysed by catalase: CAT (113440565).
* Indole-3-acetaldehyde => Indole-3-acetate. Indole-3-acetaldehyde + NAD+ + H2O <=> Indole-3-acetate + NADH + H+ (R02678, EC 1.2.1.3). Catalysed by aldehyde dehydrogenase (NAD+): ALDH16A1 (113443752), ALDH2 (113448707), ALDH3A2 (113453339); aldehyde dehydrogenase family 9 member A1: ALDH9A1 (113448144); aldehyde dehydrogenase family 7 member A1: ALDH7A1 (113449468).
* L-Tryptophan => Indolepyruvate. L-Tryptophan + H2O + Oxygen <=> Indolepyruvate + Ammonia + Hydrogen peroxide (R00677, EC 1.4.3.2). Catalysed by L-amino-acid oxidase: 113449660, 113453618.
* L-Formylkynurenine => Formylanthranilate. L-Formylkynurenine + H2O <=> Formylanthranilate + L-Alanine (R03936, EC 3.7.1.3). Catalysed by kynureninase: KYNU.
* Formylanthranilate => Anthranilate. Formylanthranilate + H2O <=> Formate + Anthranilate (R00988, EC 3.5.1.9). Catalysed by arylformamidase: AFMID.
* L-Kynurenine => Anthranilate. L-Kynurenine + H2O <=> Anthranilate + L-Alanine (R00987, EC 3.7.1.3). Catalysed by kynureninase: KYNU.
* L-Kynurenine => 4-(2-Aminophenyl)-2,4-dioxobutanoate. L-Kynurenine + 2-Oxoglutarate <=> 4-(2-Aminophenyl)-2,4-dioxobutanoate + L-Glutamate (R01956, EC 2.6.1.7). Catalysed by kynurenine---oxoglutarate transaminase / cysteine-S-conjugate beta-lyase / glutamine---phenylpyruvate transaminase: KYAT3 (113436100), KYAT1 (113443948); kynurenine/2-aminoadipate aminotransferase: AADAT (113435720).
* 3-Hydroxy-L-kynurenine => 4-(2-Amino-3-hydroxyphenyl)-2,4-dioxobutanoate. 3-Hydroxy-L-kynurenine + 2-Oxoglutarate <=> 4-(2-Amino-3-hydroxyphenyl)-2,4-dioxobutanoate + L-Glutamate (R04171, EC 2.6.1.7). Catalysed by kynurenine---oxoglutarate transaminase / cysteine-S-conjugate beta-lyase / glutamine---phenylpyruvate transaminase: KYAT3, KYAT1; kynurenine/2-aminoadipate aminotransferase: AADAT.
* 2-Oxoadipate => Glutaryl-CoA. 2-Oxoadipate + CoA + NAD+ <=> Glutaryl-CoA + CO2 + NADH + H+ (R01933, EC 1.2.1.-). Catalysed by dihydrolipoyl dehydrogenase: DLD (113436708); 2-oxoglutarate dehydrogenase E2 component (dihydrolipoamide succinyltransferase): DLST (113443524); 2-oxoadipate dehydrogenase E1 component: DHTKD1 (113436373).
* Glutaryl-CoA => Crotonoyl-CoA. Glutaryl-CoA + Electron-transferring flavoprotein <=> Crotonoyl-CoA + Reduced electron-transferring flavoprotein + CO2 (R02488, EC 1.3.8.6). Catalysed by glutaryl-CoA dehydrogenase: GCDH (113446886).
* Crotonoyl-CoA => (S)-3-Hydroxybutanoyl-CoA. (S)-3-Hydroxybutanoyl-CoA <=> Crotonoyl-CoA + H2O (R03026, EC 4.2.1.17). Catalysed by enoyl-CoA hydratase: ECHS1 (113433669); enoyl-CoA hydratase / 3-hydroxyacyl-CoA dehydrogenase / 3,2-trans-enoyl-CoA isomerase: EHHADH (113436767); enoyl-CoA hydratase / long-chain 3-hydroxyacyl-CoA dehydrogenase: HADHA (113441484).
* (S)-3-Hydroxybutanoyl-CoA => Acetoacetyl-CoA. (S)-3-Hydroxybutanoyl-CoA + NAD+ <=> Acetoacetyl-CoA + NADH + H+ (R01975, EC 1.1.1.35). Catalysed by 3-hydroxyacyl-CoA dehydrogenase: HADH (113434799); enoyl-CoA hydratase / 3-hydroxyacyl-CoA dehydrogenase / 3,2-trans-enoyl-CoA isomerase: EHHADH.
* Acetoacetyl-CoA => Acetyl-CoA. 2 Acetyl-CoA <=> CoA + Acetoacetyl-CoA (R00238, EC 2.3.1.9). Catalysed by acetyl-CoA C-acetyltransferase: ACAT2 (113439283), ACAT1 (113449889).
* 5-Hydroxy-L-tryptophan => 5-Hydroxy-N-formylkynurenine. 5-Hydroxy-L-tryptophan + Oxygen <=> 5-Hydroxy-N-formylkynurenine (R02702, EC 1.13.11.52). Catalysed by indoleamine 2,3-dioxygenase: IDO2.
* 5-Hydroxy-N-formylkynurenine => 5-Hydroxykynurenine. 5-Hydroxy-N-formylkynurenine + H2O <=> 5-Hydroxykynurenine + Formate (R04911, EC 3.5.1.9). Catalysed by arylformamidase: AFMID.
* 5-Hydroxykynurenine => 5-Hydroxykynurenamine. 5-Hydroxykynurenamine + CO2 <=> 5-Hydroxykynurenine (R04909, EC 4.1.1.28). Catalysed by aromatic-L-amino-acid/L-tryptophan decarboxylase: DDC.
* 5-Hydroxyindoleacetaldehyde => 5-Hydroxyindoleacetate. 5-Hydroxyindoleacetaldehyde + NAD+ + H2O <=> 5-Hydroxyindoleacetate + H+ + NADH (R04903, EC 1.2.1.3). Catalysed by aldehyde dehydrogenase (NAD+): ALDH16A1, ALDH2, ALDH3A2; aldehyde dehydrogenase family 9 member A1: ALDH9A1; aldehyde dehydrogenase family 7 member A1: ALDH7A1.
* 5-Hydroxyindoleacetate => 5-Methoxyindoleacetate. S-Adenosyl-L-methionine + 5-Hydroxyindoleacetate <=> S-Adenosyl-L-homocysteine + 5-Methoxyindoleacetate (R04905, EC 2.1.1.4). Catalysed by acetylserotonin O-methyltransferase: 113440785, 113440786, 113440787, 113440842, 113440843, ASMT, 113440846.
* 5-Hydroxyindoleacetaldehyde => 5-Hydroxyindoleacetate. 5-Hydroxyindoleacetaldehyde + Oxygen + H2O <=> 5-Hydroxyindoleacetate + Hydrogen peroxide (R04904, EC 1.2.3.1). Catalysed by aldehyde oxidase: AOX1 (113433961).
* Serotonin => Formyl-5-hydroxykynurenamine. Serotonin + Oxygen <=> Formyl-5-hydroxykynurenamine (R02909, EC 1.13.11.52). Catalysed by indoleamine 2,3-dioxygenase: IDO2.
* Melatonin => Formyl-N-acetyl-5-methoxykynurenamine. Melatonin + Oxygen <=> Formyl-N-acetyl-5-methoxykynurenamine (R03628, EC 1.13.11.52). Catalysed by indoleamine 2,3-dioxygenase: IDO2.
* Melatonin => 6-Hydroxymelatonin. Melatonin + [Reduced NADPH---hemoprotein reductase] + Oxygen <=> 6-Hydroxymelatonin + [Oxidized NADPH---hemoprotein reductase] + H2O (R03629, EC 1.14.14.1). Catalysed by cytochrome P450 family 1 subfamily B1: CYP1B1 (113433135).

[Modules complete in this genome]
* Melatonin biosynthesis, animals, tryptophan => serotonin => melatonin (M00037)
* Tryptophan metabolism, tryptophan => kynurenine => 2-aminomuconate (M00038)
* NAD biosynthesis, tryptophan => quinolinate => NAD (M00912)
